AGORA2 Streptococcus gordonii str Challis substr CH1: Thiamine metabolism
Organism: Streptococcus gordonii str Challis substr CH1
5 reactions and 5 genes.

1. tRNA uracil 4-sulfurtransferase
   Adenylyl-[ThiS protein] + S-sulfanylcysteine-[IscS protein] + Nicotinamide adenine dinucleotide phosphate - reduced ⇌ AMP + HS-[IscS protein] + Nicotinamide adenine dinucleotide phosphate + Thiocarboxy-[ThiS protein]  (cytosol)
   Genes: 467705.9.800_15.peg

2. thiazole phosphate synthesis
   ATP + L-cysteine + 1-deoxy-D-xylulose 5-phosphate + L-tyrosine → 4-Hydroxy-benzyl alcohol + 4-Methyl-5-(2-phosphoethyl)-thiazole + L-alanine + AMP + Carbon dioxide + Water + proton + Diphosphate  (cytosol)
   Genes: g.1638.peg.546 and unknown genes
   MetaNetX MNXR69971

3. Thiamin Pyrophosphokinase (Ec 2.7.6.2)
   ATP + Thiamin → AMP + proton + Thiamine diphosphate  (cytosol)
   Genes: g.1638.peg.1086
   KEGG R00619; MetaNetX MNXR104886

4. thiaminase, EC 3.5.99.2
   Water + Thiamin → 4-Amino-5-hydroxymethyl-2-methylpyrimidine + 4-Methyl-5-(2-hydroxyethyl)-thiazole + proton  (cytosol)
   Genes: g.1638.peg.349
   MetaNetX MNXR5106

5. thiamine-phosphate kinase, EC 2.7.4.16
   ATP + Thiamin monophosphate → ADP + Thiamine diphosphate  (cytosol)
   Genes: g.1638.peg.1054

Genes: 467705.9.800_15.peg, g.1638.peg.546, g.1638.peg.1086, g.1638.peg.349, g.1638.peg.1054